# Protein modification > ADP-ribosylation

Organism: Erigeron canadensis
Source: MapMan bin assignment (PLAZA 5.0)

Protein modification > ADP-ribosylation > protein ADP-ribosyltransferase (PARP) (3):
- ECA247G2778
- ECA233G0362
- ECA248G3972

Protein modification > ADP-ribosylation > poly(ADP-ribose) glycohydrolase (PARG) (1):
- ECA248G0698

Identifier: 18.5
Parent bin: Protein modification
Child terms with annotated genes: Protein modification > ADP-ribosylation > protein ADP-ribosyltransferase (PARP) (3); Protein modification > ADP-ribosylation > poly(ADP-ribose) glycohydrolase (PARG) (1)
